Organism: Cannabis sativa

Inferred computationally, by protein orthology, from the curated rice pathway; names of forms and residue numbers follow that pathway's proteins.

Steps in order:

1. threonine ammonia-lyase
Equation: L-Thr => 2OBUTA + NH3
Location: cytosol
Catalysed by: LOC115709114, threonine deaminase activity (EC 4.3.1.19)
Where:
  L-Thr = L-threonine zwitterion
  2OBUTA = 2-oxobutanoate
Leads to: step 2

2. acetolactate synthase
Equation: 2OBUTA + PYR => 2-aceto-2-hydroxy-butyrate + CO2
Location: cytosol
Catalysed by: acetolactate synthase, acetolactate synthase activity (EC 2.2.1.6)
Where:
  PYR = pyruvate
  2-aceto-2-hydroxy-butyrate = (S)-2-acetyl-2-hydroxybutanoic acid
  acetolactate synthase = any of LOC115698941, Homologues of ACT domain containing protein (LOC_OS02G39570.1), evm.TU.06.1814
  Homologues of ACT domain containing protein (LOC_OS02G39570.1) = any of LOC115718543, LOC115698941
Leads to: step 3

3. ketol-acid reductoisomerase
Equation: 2-aceto-2-hydroxy-butyrate + NADPH + H+ => 2,3-dihydroxy-3-methylvalerate + NADP+
Location: cytosol
Catalysed by: LOC115701054, ketol-acid reductoisomerase activity (EC 1.1.1.86)
Where:
  2,3-dihydroxy-3-methylvalerate = (2R,3R)-2,3-dihydroxy-3-methylpentanoic acid
Leads to: step 4

4. dihydroxy-acid dehydratase
Equation: 2,3-dihydroxy-3-methylvalerate => 2-keto-3-methyl-valerate + H2O
Location: cytosol
Catalysed by: evm.TU.07.159, dihydroxy-acid dehydratase activity (EC 4.2.1.9)
Where:
  2-keto-3-methyl-valerate = (S)-3-methyl-2-oxovaleric acid
Leads to: step 5

5. branched-chain amino acid aminotransferase
Equation: 2-keto-3-methyl-valerate + L-Glu => L-Ile + 2OG
Location: cytosol
Catalysed by: evm.TU.04.1576, branched-chain-amino-acid:2-oxoglutarate transaminase activity (EC 2.6.1.42)
Where:
  L-Glu = L-glutamate(1-)
  L-Ile = L-isoleucine zwitterion
  2OG = 2-oxoglutarate(2-)

Genes (7): LOC115698941, LOC115701054, LOC115709114, LOC115718543, evm.TU.04.1576, evm.TU.06.1814, evm.TU.07.159

Pathway: Isoleucine biosynthesis from threonine
Plant Reactome R-CSC-1119460; GO: L-isoleucine biosynthetic process (GO:1901705)

Parent pathway: Amino acid biosynthesis